7-cyano-7-deazaguanine biosynthesis in Methanolobus profundi

Class: Purine metabolism. Proteins placed by automatic annotation (unreviewed entries).

Member: 7-carboxy-7-deazaguanine synthase (EC 4.3.99.3). Genes: queE (SAMN04488696_0120, A0A1I4NLA8)
  6-carboxy-5,6,7,8-tetrahydropterin + H(+) = 7-carboxy-7-carbaguanine + NH4(+) [RHEA:27974]
Member: 7-cyano-7-deazaguanine synthase (EC 6.3.4.20). Genes: queC (SAMN04488696_0118, A0A1I4NKS1)
  7-carboxy-7-carbaguanine + NH4(+) + 2 ATP = 7-cyano-7-carbaguanine + 2 AMP + 2 diphosphate + 2 H(+) [RHEA:27982]
